Chorismate biosynthesis in Collinsella acetigenes

Class: Metabolic intermediate biosynthesis. Proteins placed by automatic annotation (unreviewed entries).

Sub-pathway: chorismate from D-erythrose 4-phosphate and phosphoenolpyruvate
Step 1 of 7: 3-deoxy-7-phosphoheptulonate synthase (EC 2.5.1.54). Genes: HF320_01565 (A0A7X9YHP9)
  D-erythrose 4-phosphate + phosphoenolpyruvate + H2O = 7-phospho-2-dehydro-3-deoxy-D-arabino-heptonate + phosphate [RHEA:14717]
Step 3 of 7: 3-dehydroquinate dehydratase (EC 4.2.1.10). Genes: aroQ (HF320_04340, A0A7X9UBQ5)
  3-dehydroquinate = 3-dehydroshikimate + H2O [RHEA:21096]
Step 5 of 7: shikimate kinase (EC 2.7.1.71). Genes: aroK (HF320_04345, A0A7X9UBX5), aroK (HF320_04280, A0A7X9YHJ5)
  shikimate + ATP = 3-phosphoshikimate + ADP + H(+) [RHEA:13121]
Step 6 of 7: 3-phosphoshikimate 1-carboxyvinyltransferase (EC 2.5.1.19). Genes: aroA (HF320_04360, A0A7X9YIV2)
  3-phosphoshikimate + phosphoenolpyruvate = 5-O-(1-carboxyvinyl)-3-phosphoshikimate + phosphate [RHEA:21256]
Step 7 of 7: chorismate synthase (EC 4.2.3.5). Genes: aroC (HF320_04355, A0A7X9YHK3)
  5-O-(1-carboxyvinyl)-3-phosphoshikimate = chorismate + phosphate [RHEA:21020]
